One subsystem of EMBL GEMs Puniceibacterium sediminis DSM 29052, a genome-scale metabolic model of Puniceibacterium sediminis DSM 29052: 22 reactions and 14 genes.
The model file names no subsystems; reactions are grouped by the subsystem or pathway that their identifiers have in BiGG, VMH, KEGG or MetaCyc, so a group may be only a fragment of its pathway.

- Acetaldehyde [extracellular space] <-> Acetaldehyde [cytosol]. Acetaldehyde reversible transport, spontaneous (no gene).
- L-Alanine [extracellular space] + H+ [extracellular space] <-> L-Alanine [cytosol] + H+ [cytosol]. L alanine reversible transport via proton symport, encoded by WP_089269502.1 or WP_089271970.1.
- L-Alanine [extracellular space] + Sodium [extracellular space] -> L-Alanine [cytosol] + Sodium [cytosol]. Alanine-Sodium symporter, encoded by WP_089269502.1.
- Benzoate [extracellular space] <-> Benzoate [cytosol]. Benzoate transport (diffusion), spontaneous (no gene).
- 1,5-Diaminopentane [cytosol] + H+ [extracellular space] + L-Lysine [extracellular space] -> H+ [cytosol] + L-Lysine [cytosol] + 1,5-Diaminopentane [extracellular space]. Lysine/Cadaverine antiporter, no gene assigned.
- CO2 [extracellular space] <-> CO2 [cytosol]. CO2 transporter via diffusion, spontaneous (no gene).
- Ethanolamine [extracellular space] <-> Ethanolamine [cytosol]. Ethanolamine transport via diffusion  extracellular, no gene assigned.
- D-Glyceraldehyde [extracellular space] <-> D-Glyceraldehyde [cytosol]. Glyceraldehyde facilitated diffusion, encoded by WP_089272949.1.
- Glycerol [cytosol] <-> Glycerol [extracellular space]. Glycerol transport via channel, encoded by WP_089272949.1.
- Glycine [extracellular space] + H+ [extracellular space] <-> Glycine [cytosol] + H+ [cytosol]. Glycine reversible transport via proton symport, encoded by WP_089269502.1.
- H2O [extracellular space] <-> H2O [cytosol]. H2O transport via diffusion, spontaneous (no gene).
- Hydrogen sulfide [extracellular space] <-> Hydrogen sulfide [cytosol]. H2St, spontaneous (no gene).
- H+ [extracellular space] + Potassium [extracellular space] -> H+ [cytosol] + Potassium [cytosol]. Potassium reversible transport  via proton symport, encoded by WP_089268679.1 or WP_089270422.1 or (WP_089270391.1 and WP_089270422.1).
- H+ [extracellular space] + Lactose [extracellular space] <-> H+ [cytosol] + Lactose [cytosol]. Lactose transport via proton symport, no gene assigned.
- H+ [extracellular space] + Melibiose [extracellular space] -> H+ [cytosol] + Melibiose [cytosol]. Melibiose transport in via symport, no gene assigned.
- Sodium [cytosol] + H+ [extracellular space] -> H+ [cytosol] + Sodium [extracellular space]. Sodium proton antiporter  HNA is 11, encoded by WP_089270396.1 or WP_089270397.1 or WP_089270398.1 or WP_089270399.1 or WP_089270400.1 or WP_089270401.1.
- Ammonium [extracellular space] <-> Ammonium [cytosol]. Ammonia reversible transport, encoded by WP_089270269.1 (can also be spontaneous).
- O2 [extracellular space] <-> O2 [cytosol]. O2 transport  diffusion, spontaneous (no gene).
- Pyridoxine [extracellular space] <-> Pyridoxine [cytosol]. Pyridoxine transport via diffusion, no gene assigned.
- 2 Sodium [extracellular space] + Sulfate [extracellular space] -> 2 Sodium [cytosol] + Sulfate [cytosol]. SO4t4 2, encoded by WP_089270799.1.
- Spermidine [cytosol] + H+ [extracellular space] -> H+ [cytosol] + Spermidine [extracellular space]. Spermidine transport out via proton antiport, no gene assigned.
- Urea [extracellular space] <-> Urea [cytosol]. Urea transport via facilitate diffusion, encoded by WP_089272949.1.

Genes: WP_089269502.1, WP_089271970.1, WP_089272949.1, WP_089268679.1, WP_089270422.1, WP_089270391.1, WP_089270396.1, WP_089270397.1, WP_089270398.1, WP_089270399.1, WP_089270400.1, WP_089270401.1, WP_089270269.1, WP_089270799.1

Subsystem: Transport, extracellular